Organism: Leptospira fainei serovar Hurstbridge str. BUT 6. Proteins placed by automatic annotation (unreviewed entries).

Other members. Genes: LEP1GSC058_3361 (S3VA10)

Pathway: UDP-alpha-D-xylose biosynthesis (nucleotide-sugar biosynthesis) in Leptospira fainei serovar Hurstbridge str. BUT 6.
